Methylamine degradation in Nonomuraea jiangxiensis

Class: One-carbon metabolism. Proteins placed by automatic annotation (unreviewed entries).

Other members. Genes: SAMN05421869_101275 (A0A1G7Z2A7), SAMN05421869_104243 (A0A1G8HPG7)
